Pathway: Aminoacyl-tRNA biosynthesis - Thermococcus nautili
KEGG pathway tnu00970
Organism: Thermococcus nautili (Prokaryotes > Archaea > Methanobacteriota > Thermococcus)
Derived from the reference map by orthology, which does not show that the pathway is active here.
Class: Genetic Information Processing > Translation

Reactions:
  L-Tyrosine => L-Tyrosyl-tRNA(Tyr). ATP + L-Tyrosine + tRNA(Tyr) <=> AMP + Diphosphate + L-Tyrosyl-tRNA(Tyr) (R02918, EC 6.1.1.1). Catalysed by tyrosyl-tRNA synthetase: BD01_0699.
  L-Alanine => L-Alanyl-tRNA. ATP + L-Alanine + tRNA(Ala) <=> AMP + Diphosphate + L-Alanyl-tRNA (R03038, EC 6.1.1.7). Catalysed by alanyl-tRNA synthetase: BD01_0692, BD01_1229, BD01_1378, BD01_1405.
  L-Arginine => L-Arginyl-tRNA(Arg). ATP + L-Arginine + tRNA(Arg) <=> AMP + Diphosphate + L-Arginyl-tRNA(Arg) (R03646, EC 6.1.1.19). Catalysed by arginyl-tRNA synthetase: BD01_0410.
  L-Asparagine => L-Asparaginyl-tRNA(Asn). ATP + L-Asparagine + tRNA(Asn) <=> AMP + Diphosphate + L-Asparaginyl-tRNA(Asn) (R03648, EC 6.1.1.22). Catalysed by asparaginyl-tRNA synthetase: BD01_0729, BD01_2058.
  L-Cysteine => L-Cysteinyl-tRNA(Cys). ATP + L-Cysteine + tRNA(Cys) <=> AMP + Diphosphate + L-Cysteinyl-tRNA(Cys) (R03650, EC 6.1.1.16). Catalysed by cysteinyl-tRNA synthetase: BD01_0519.
  Glutaminyl-tRNA => L-Glutamyl-tRNA(Gln). Glutaminyl-tRNA + L-Glutamate + Orthophosphate + ADP <=> L-Glutamyl-tRNA(Gln) + L-Glutamine + ATP + H2O (R03905, EC 6.3.5.7). Catalysed by glutamyl-tRNA(Gln) amidotransferase subunit E: BD01_0305; glutamyl-tRNA(Gln) amidotransferase subunit D: BD01_0304.
  Glycine => Glycyl-tRNA(Gly). ATP + Glycine + tRNA(Gly) <=> AMP + Diphosphate + Glycyl-tRNA(Gly) (R03654, EC 6.1.1.14). Catalysed by glycyl-tRNA synthetase: BD01_0748.
  L-Histidine => L-Histidyl-tRNA(His). ATP + L-Histidine + tRNA(His) <=> AMP + Diphosphate + L-Histidyl-tRNA(His) (R03655, EC 6.1.1.21). Catalysed by histidyl-tRNA synthetase: BD01_1368.
  L-Isoleucine => L-Isoleucyl-tRNA(Ile). ATP + L-Isoleucine + tRNA(Ile) <=> AMP + Diphosphate + L-Isoleucyl-tRNA(Ile) (R03656, EC 6.1.1.5). Catalysed by isoleucyl-tRNA synthetase: BD01_1452.
  L-Leucine => L-Leucyl-tRNA. ATP + L-Leucine + tRNA(Leu) <=> AMP + Diphosphate + L-Leucyl-tRNA (R03657, EC 6.1.1.4). Catalysed by leucyl-tRNA synthetase: BD01_2236.
  L-Lysine => L-Lysyl-tRNA. ATP + L-Lysine + tRNA(Lys) <=> AMP + Diphosphate + L-Lysyl-tRNA (R03658, EC 6.1.1.6). Catalysed by lysyl-tRNA synthetase, class I: BD01_1266.
  L-Methionine => L-Methionyl-tRNA. ATP + L-Methionine + tRNA(Met) <=> AMP + Diphosphate + L-Methionyl-tRNA (R03659, EC 6.1.1.10). Catalysed by methionyl-tRNA synthetase: BD01_0522.
  L-Phenylalanine => L-Phenylalanyl-tRNA(Phe). ATP + L-Phenylalanine + tRNA(Phe) <=> AMP + Diphosphate + L-Phenylalanyl-tRNA(Phe) (R03660, EC 6.1.1.20). Catalysed by phenylalanyl-tRNA synthetase alpha chain: BD01_0311; phenylalanyl-tRNA synthetase beta chain: BD01_0313.
  L-Proline => L-Prolyl-tRNA(Pro). ATP + L-Proline + tRNA(Pro) <=> AMP + Diphosphate + L-Prolyl-tRNA(Pro) (R03661, EC 6.1.1.15). Catalysed by prolyl-tRNA synthetase: BD01_0537.
  L-Serine => L-Seryl-tRNA(Ser). ATP + L-Serine + tRNA(Ser) <=> AMP + Diphosphate + L-Seryl-tRNA(Ser) (R03662, EC 6.1.1.11). Catalysed by seryl-tRNA synthetase: BD01_0822.
  L-Threonine => L-Threonyl-tRNA(Thr). ATP + L-Threonine + tRNA(Thr) <=> AMP + Diphosphate + L-Threonyl-tRNA(Thr) (R03663, EC 6.1.1.3). Catalysed by threonyl-tRNA synthetase: BD01_0335.
  L-Tryptophan => L-Tryptophanyl-tRNA(Trp). ATP + L-Tryptophan + tRNA(Trp) <=> AMP + Diphosphate + L-Tryptophanyl-tRNA(Trp) (R03664, EC 6.1.1.2). Catalysed by tryptophanyl-tRNA synthetase: BD01_1794.
  L-Valine => L-Valyl-tRNA(Val). ATP + L-Valine + tRNA(Val) <=> AMP + Diphosphate + L-Valyl-tRNA(Val) (R03665, EC 6.1.1.9). Catalysed by valyl-tRNA synthetase: BD01_0569.
  L-Aspartate => L-Aspartyl-tRNA(Asp). tRNA(Asp) + L-Aspartate + ATP <=> L-Aspartyl-tRNA(Asp) + Diphosphate + AMP (R05577, EC 6.1.1.12). Catalysed by aspartyl-tRNA synthetase: BD01_0234.
  L-Glutamate => L-Glutamyl-tRNA(Glu). tRNA(Glu) + L-Glutamate + ATP <=> L-Glutamyl-tRNA(Glu) + Diphosphate + AMP (R05578, EC 6.1.1.17). Catalysed by glutamyl-tRNA synthetase: BD01_0031.
  L-Serine => L-Seryl-tRNA(Sec). ATP + L-Serine + tRNA(Sec) <=> AMP + Diphosphate + L-Seryl-tRNA(Sec) (R08218, EC 6.1.1.11). Catalysed by seryl-tRNA synthetase: BD01_0822.

Other genes on the map:
  BD01_0242: tRNA-Ala [K14218]
  BD01_1201: tRNA-Ala [K14218]
  BD01_1260: tRNA-Ala [K14218]
  BD01_0040: tRNA-Arg [K14219]
  BD01_0622: tRNA-Arg [K14219]
  BD01_1287: tRNA-Arg [K14219]
  BD01_2205: tRNA-Arg [K14219]
  BD01_2219: tRNA-Arg [K14219]
  BD01_0021: tRNA-Asn [K14220]
  BD01_2050: tRNA-Asp [K14221]
  BD01_0203: tRNA-Cys [K14222]
  BD01_1496: tRNA-Gln [K14223]
  BD01_1833: tRNA-Gln [K14223]
  BD01_0564: tRNA-Glu [K14224]
  BD01_1494: tRNA-Glu [K14224]
  BD01_1557: tRNA-Gly [K14225]
  BD01_1976: tRNA-Gly [K14225]
  BD01_2220: tRNA-Gly [K14225]
  BD01_1196: tRNA-His [K14226]
  BD01_1495: tRNA-Ile [K14227]
  BD01_0018: tRNA-Leu [K14228]
  BD01_0926: tRNA-Leu [K14228]
  BD01_1662: tRNA-Leu [K14228]
  BD01_2189: tRNA-Leu [K14228]
  BD01_2198: tRNA-Leu [K14228]
  BD01_0928: tRNA-Lys [K14229]
  BD01_1997: tRNA-Lys [K14229]
  BD01_0020: tRNA-Met [K14230]
  BD01_0422: tRNA-Met [K14230]
  BD01_1034: tRNA-Met [K14230]
  BD01_1556: tRNA-Phe [K14231]
  BD01_0019: tRNA-Pro [K14232]
  BD01_1999: tRNA-Pro [K14232]
  BD01_2194: tRNA-Pro [K14232]
  BD01_0202: tRNA-Ser [K14233]
  BD01_0349: tRNA-Ser [K14233]
  BD01_0931: tRNA-Ser [K14233]
  BD01_2184: tRNA-Ser [K14233]
  BD01_0022: tRNA-Thr [K14234]
  BD01_0056: tRNA-Thr [K14234]
  BD01_0996: tRNA-Thr [K14234]
  BD01_1961: tRNA-Trp [K14235]
  BD01_1563: tRNA-Tyr [K14236]
  BD01_0243: tRNA-Val [K14237]
  BD01_0731: tRNA-Val [K14237]
  BD01_2146: tRNA-Val [K14237]
  [EC:6.3.5.7]
